# PPAR signaling pathway - Apteryx mantelli mantelli (North Island brown kiwi)
KEGG pathway aam03320
Organism: Apteryx mantelli mantelli (North Island brown kiwi) (Eukaryotes > Animals > Birds > Palaeognathae)
The steps and any description are KEGG's general ones. This genome's genes are matched to them by orthology.
Class: Organismal Systems > Endocrine system

[Interactions and regulation (reference wiring, genes placed by orthology)]
* Leukotriene B4/8(S)-HETE activates PPARA by phosphorylation.
* 9-cis-Retinoic acid activates RXRA/RXRG by phosphorylation.
* The complex of PPARA + RXRA/RXRG induces expression of HMGCS2/HMGCS1, APOA1, PLTP, ME1/ME3, SCD5/SCD, 106490046 [FADS2], 106494421 [CYP7A1], NR1H3, DBI, FABP1, SLC27A1/SLC27A4, 106482500 [LPL]/106495445 [LPL], ACSL5 group (ACSL5, ACSL3, ACSL6, ACSL4, ACSL1, ACSBG1, ACSBG2), EHHADH, ACAA1, SCP2, ACOX3/ACOX1/ACOX2, CPT1A, CPT2, ACADM and ANGPTL4.
* The complex of PPARD + RXRA/RXRG induces expression of 106500048 [FABP3], CPT1A, ACADL, 106482500 [LPL]/106495445 [LPL], ACOX3/ACOX1/ACOX2, ANGPTL4, ILK/106497742 [ILK], PDPK1 and UBB.
* 9(S)-HODE/13(S)-HODE activates PPARG by phosphorylation.
* The complex of PPARG + RXRA/RXRG induces expression of SCD5/SCD, NR1H3, 106499073 [CYP27A1], SLC27A1/SLC27A4, CD36, 106482500 [LPL]/106495445 [LPL], ACSL5 group, CPT1A, ANGPTL4, PLIN1/PLIN2, 106484618 [FABP4], ADIPOQ, SORBS1, 106495498 [MMP1], PCK1/106484949 [pckA], 106485059 [AQP7] and GK.

[Genes]
* CD36 (106485640): CD36 molecule [K06259]
* SLC27A1 (106500177): solute carrier family 27 member 1 [K08745; EC 6.2.1.-]
* SLC27A4 (106495484): solute carrier family 27 member 4 [K08745; EC 6.2.1.-]
* 106492598: very long-chain acyl-CoA synthetase-like [K08746; EC 6.2.1.-, 6.2.1.3]
* SLC27A2 (106496406): solute carrier family 27 member 2 [K08746; EC 6.2.1.-, 6.2.1.3]
* 106487961: long-chain fatty acid transport protein 6-like [K08749]
* FABP1 (106484892): fatty acid binding protein 1 [K08750]
* FABP2 (106491940): fatty acid binding protein 2 [K08751]
* 106500048: fatty acid-binding protein, heart-like [K08752]
* 106484618: fatty acid-binding protein, adipocyte-like [K08753]
* 106484596: fatty acid-binding protein, epidermal-like [K08754]
* FABP6 (106493622): fatty acid binding protein 6 [K08755]
* FABP7 (106497916): fatty acid binding protein 7 [K08756]
* PPARA (106488672): peroxisome proliferator activated receptor alpha [K07294]
* RXRA (106495473): retinoid X receptor alpha [K08524]
* RXRG (106493847): retinoid X receptor gamma [K08526]
* PPARD (106487955): peroxisome proliferator activated receptor delta [K04504]
* PPARG (106488868): peroxisome proliferator activated receptor gamma [K08530]
* HMGCS2 (106499294): 3-hydroxy-3-methylglutaryl-CoA synthase 2 [K01641; EC 2.3.3.10]
* HMGCS1 (106499533): 3-hydroxy-3-methylglutaryl-CoA synthase 1 [K01641; EC 2.3.3.10]
* APOA1 (106497835): apolipoprotein A1 [K08757]
* PLTP (106497596): phospholipid transfer protein [K08761]
* ME1 (106489653): malic enzyme 1 [K00029; EC 1.1.1.40]
* ME3 (106490825): malic enzyme 3 [K00029; EC 1.1.1.40]
* 106490046: fatty acid desaturase 2-like [K10226; EC 1.14.19.3]
* SCD5 (106496649): stearoyl-CoA desaturase 5 [K00507; EC 1.14.19.1]
* SCD (106497795): stearoyl-CoA desaturase [K00507; EC 1.14.19.1]
* 106494421: cholesterol 7-alpha-monooxygenase [K00489; EC 1.14.14.23]
* NR1H3 (106498279): nuclear receptor subfamily 1 group H member 3 [K08536]
* 106499073: sterol 26-hydroxylase, mitochondrial-like [K00488; EC 1.14.15.15]
* DBI (106498432): diazepam binding inhibitor, acyl-CoA binding protein [K08762]
* 106482500: lipoprotein lipase-like [K01059; EC 3.1.1.34]
* 106495445: lipoprotein lipase-like [K01059; EC 3.1.1.34]
* ACSL5 (106483730): acyl-CoA synthetase long-chain family member 5 [K01897; EC 6.2.1.3]
* ACSL3 (106485894): acyl-CoA synthetase long-chain family member 3 [K01897; EC 6.2.1.3]
* ACSL6 (106487255): acyl-CoA synthetase long-chain family member 6 [K01897; EC 6.2.1.3]
* ACSL4 (106482659): acyl-CoA synthetase long-chain family member 4 [K01897; EC 6.2.1.3]
* ACSL1 (106484044): acyl-CoA synthetase long-chain family member 1 [K01897; EC 6.2.1.3]
* ACSBG1 (106496512): acyl-CoA synthetase bubblegum family member 1 [K15013; EC 6.2.1.3]
* ACSBG2 (106491133): acyl-CoA synthetase bubblegum family member 2 [K15013; EC 6.2.1.3]
* EHHADH (106493091): enoyl-CoA hydratase and 3-hydroxyacyl CoA dehydrogenase [K07514; EC 4.2.1.17, 1.1.1.35, 5.3.3.8]
* ACAA1 (106494846): acetyl-CoA acyltransferase 1 [K07513; EC 2.3.1.16]
* SCP2 (106491062): sterol carrier protein 2 [K08764; EC 2.3.1.176]
* ACOX3 (106498739): acyl-CoA oxidase 3, pristanoyl [K00232; EC 1.3.3.6]
* ACOX1 (106483845): acyl-CoA oxidase 1 [K00232; EC 1.3.3.6]
* ACOX2 (106489663): acyl-CoA oxidase 2 [K10214; EC 1.17.99.3]
* CPT1A (106482194): carnitine palmitoyltransferase 1A [K08765; EC 2.3.1.21]
* CPT2 (106491073): carnitine palmitoyltransferase 2 [K08766; EC 2.3.1.21]
* ACADL (106492331): acyl-CoA dehydrogenase, long chain [K00255; EC 1.3.8.8]
* ACADM (106486529): acyl-CoA dehydrogenase, C-4 to C-12 straight chain [K00249; EC 1.3.8.7]
* ANGPTL4 (106491589): angiopoietin like 4 [K08767]
* SORBS1 (106498913): sorbin and SH3 domain containing 1 [K06086]
* PLIN1 (106497372): perilipin 1 [K08768]
* PLIN2 (106495878): perilipin 2 [K17284]
* ADIPOQ (106496166): adiponectin, C1Q and collagen domain containing [K07296]
* 106495498: interstitial collagenase-like [K01388; EC 3.4.24.7]
* 106497742: integrin-linked protein kinase-like [K06272; EC 2.7.11.1]
* ILK (106497745): integrin linked kinase [K06272; EC 2.7.11.1]
* PDPK1 (106486128): 3-phosphoinositide dependent protein kinase 1 [K06276; EC 2.7.11.1]
* UBB (106493745): ubiquitin B [K08770]
* PCK1 (106491741): phosphoenolpyruvate carboxykinase 1 [K01596; EC 4.1.1.32]
* 106484949: phosphoenolpyruvate carboxykinase [GTP], mitochondrial-like [K01596; EC 4.1.1.32]
* GK (106500167): glycerol kinase [K00864; EC 2.7.1.30]
* 106485059: aquaporin-7-like [K08771]
